A KEGG organism pathway
Organism: Bombus vosnesenskii (yellow-faced bumblebee) (Eukaryotes > Animals > Insects > Hymenoptera)
Projected from a reference pathway through KEGG orthologs, so not all of it need apply to this organism.

Interactions and regulation (reference wiring, genes placed by orthology):
  Key: -> activation, -| inhibition, => induced expression, =| repressed expression, --- binding, -+- dissociation, ..> indirect effect, -/- lost interaction, ... state change.
  117243020 [INS] -> chico
  117243020 [INS] -> Ras85D/Ras64B/117231760 [MRAS] (indirect effect)
  chico -> Pi3K92E/Pi3K21B
  Pi3K92E/Pi3K21B -> Phosphatidylinositol-3,4,5-trisphosphate (phosphorylation)
  Phosphatidylinositol-3,4,5-trisphosphate -> Pdk1
  Pdk1 -> Akt (phosphorylation)
  Akt -| the complex of gig + Tsc1 (phosphorylation)
  the complex of gig + Tsc1 -| Rheb
  Rheb -> the complex of raptor + Tor + PRAS40 + Lst8
  the complex of raptor + Tor + PRAS40 + Lst8 -> Tap42; 117235947 [RPS6KB]/117236082 [RPS6KB]
  the complex of raptor + Tor + PRAS40 + Lst8 -| Atg1; Atg13 (phosphorylation)
  117235947 [RPS6KB]/117236082 [RPS6KB] -| chico (indirect effect)
  Tap42 -> mts
  mts -| Atg1 (dephosphorylation)
  Atg1 -> Atg2; Atg17; Atg13; Atg6; 117236521 [AMBRA1] (phosphorylation)
  Atg1 -> Atg14
  Atg1 --- Atg101
  Atg13 -> Atg9; Atg14; 117230395 [VMP1]
  Atg13 --- Atg17; Atg101
  Atg17 -> Atg16
  117230395 [VMP1] -> Atg6
  Atg6 -> 117230632 [NRBF2]; Pi3K59F
  117230632 [NRBF2] -> Pi3K59F
  Pi3K59F -> 1-Phosphatidyl-D-myo-inositol (phosphorylation)
  Atg14 -> 117230632 [NRBF2]
  Atg14 --- Atg6
  Atg2 --- Atg18a/117231452 [WDR45]/117232133 [WDR45]
  Atg18a/117231452 [WDR45]/117232133 [WDR45] -> Atg16
  117236521 [AMBRA1] -> Atg6 (phosphorylation)
  117236521 [AMBRA1] -> 117238330 [TRAF6]
  117238330 [TRAF6] -> Atg1 (ubiquitination)
  Ras85D/Ras64B/117231760 [MRAS] -> Pdk1 (indirect effect)
  Pten -| Phosphatidylinositol-3,4,5-trisphosphate (dephosphorylation)
  Dsor1 -> rl (phosphorylation)
  rl -> the complex of gig + Tsc1 (phosphorylation)
  Rab8/Rab39 --- GDP
  Rab8/Rab39 --- GTP
  Rab8/Rab39 -> ref(2)P
  sima -> BNIP3 (indirect effect)
  BNIP3 -| Rheb; 117236333 [BCL2L1]
  117236333 [BCL2L1] -| Atg6
  the complex of RagA-B + RagC-D -> the complex of raptor + Tor + PRAS40 + Lst8
  Lst8 --- Tor
  Lkb1 -> AMPKalpha (phosphorylation)
  AMPKalpha -> the complex of gig + Tsc1 (phosphorylation)
  AMPKalpha -| raptor (phosphorylation)
  raptor --- Tor
  117232734 [CAMKK2] -> AMPKalpha (phosphorylation)
  117232651 [MAP3K7] -> AMPKalpha (phosphorylation)
  Pka-C1/117240285 [PKA] -| AMPKalpha; Atg1; Atg13; Atg8a/117234809 [MAP1LC] (phosphorylation)
  Pka-C1/117240285 [PKA] -> PRAS40 (phosphorylation)
  PRAS40 -| Tor; raptor
  Itpr -| Atg6
  TP53INP -> 117230395 [VMP1]; Atg8a/117234809 [MAP1LC]
  Syx17 -> Atg14
  117234398 [SUPT20H] -> Atg9
  EndoB -> Uvrag; Atg9
  Uvrag -| Atg14 (indirect effect)
  Uvrag -> Rubicon; Atg6
  Rubicon -| Pi3K59F (indirect effect)
  Ire1 -> bsk (indirect effect)
  bsk -| 117236333 [BCL2L1] (phosphorylation)
  PEK -> eIF2alpha (phosphorylation)
  Gcn2 -> eIF2alpha (phosphorylation)
  117233125 [DAPK] -> Atg6 (phosphorylation)
  117231140 [HMGB1] -> Atg6
  Vps15 -> Pi3K59F
  117239407 [MTMR3_4] -| 1-Phosphatidyl-1D-myo-inositol 3-phosphate (dephosphorylation)
  1-Phosphatidyl-1D-myo-inositol 3-phosphate -> Atg18a/117231452 [WDR45]/117232133 [WDR45]; 117231282 [ZFYVE1]
  EDTP -| 1-Phosphatidyl-1D-myo-inositol 3-phosphate (dephosphorylation)
  Atg10 -> Atg12
  Atg12 --- Atg5
  Atg16 --- the complex of Atg5 + Atg12
  the complex of Atg12 + Atg5 + Atg16 -> Atg3
  the complex of Atg12 + Atg5 + Atg16 -> Atg8a/117234809 [MAP1LC] (indirect effect)
  Atg3 -> Atg8a/117234809 [MAP1LC]
  Atg4a/Atg4b -> Atg8a/117234809 [MAP1LC]
  Phosphatidylethanolamine --- Atg8a/117234809 [MAP1LC]
  Atg8a/117234809 [MAP1LC] --- ref(2)P/bchs
  ref(2)P/bchs --- RpL40 group (RpL40, RpS27A, 117241937 [RP-L40e], Ubi-p63E)
  Syx17 --- Snap29
  Ykt6 --- Snap29
  Snap29 --- Syx7
  Atg8a/117234809 [MAP1LC] --- Epg5; Plekhm1; Vps11 group (Vps11, Vps16A, dor, car, Vps39, lt); Bruce; Grasp65
  Epg5 --- Rab7
  Grasp65 --- Lamp1
  Vps11 group --- Rab7
  Plekhm1 --- Rab7

Genes:
  117243020: LIRP-like isoform X1 [K04526]
  chico (117233579): insulin receptor substrate 1-B isoform X1 [K16172]
  Pi3K92E (117236348): phosphatidylinositol 4,5-bisphosphate 3-kinase catalytic subunit delta isoform [K00922; EC 2.7.1.153]
  Pi3K21B (117237500): uncharacterized protein LOC117237500 isoform X1 [K02649]
  Pdk1 (117235193): 3-phosphoinositide-dependent protein kinase 1 isoform X1 [K06276; EC 2.7.11.1]
  Akt (117231531): RAC serine/threonine-protein kinase [K04456; EC 2.7.11.1]
  Pten (117237533): phosphatidylinositol 3,4,5-trisphosphate 3-phosphatase and dual-specificity protein phosphatase PTEN isoform X1 [K01110; EC 3.1.3.16, 3.1.3.48, 3.1.3.67]
  Ras85D (117237705): ras-like protein 1 [K07827]
  117231760: ras-related protein M-Ras-like [K07831]
  Ras64B (117236480): ras-like protein 2 isoform X1 [K07830]
  Dsor1 (117236396): dual specificity mitogen-activated protein kinase kinase dSOR1 [K04368; EC 2.7.12.2]
  rl (117235423): mitogen-activated protein kinase 1 [K04371; EC 2.7.11.24]
  sima (117238796): protein similar-like isoform X1 [K08268]
  gig (117231358): tuberin [K07207]
  Tsc1 (117235168): hamartin isoform X1 [K07206]
  BNIP3 (117240204): BCL2/adenovirus E1B 19 kDa protein-interacting protein 3 [K15464]
  Rheb (117240937): GTP-binding protein Rheb homolog [K07208]
  raptor (117231383): regulatory-associated protein of mTOR isoform X1 [K07204]
  Tor (117231408): serine/threonine-protein kinase mTOR isoform X1 [K07203; EC 2.7.11.1]
  PRAS40 (117233375): uncharacterized protein LOC117233375 [K16184]
  Lst8 (117232622): target of rapamycin complex subunit lst8 [K08266]
  117235947: ribosomal protein S6 kinase beta-1-like [K04688; EC 2.7.11.1]
  117236082: ribosomal protein S6 kinase beta-1-like [K04688; EC 2.7.11.1]
  Tap42 (117234461): immunoglobulin-binding protein 1 [K17606]
  mts (117235790): serine/threonine-protein phosphatase 2A catalytic subunit alpha isoform [K04382; EC 3.1.3.16]
  Atg1 (117239530): serine/threonine-protein kinase unc-51 isoform X1 [K08269; EC 2.7.11.1]
  Atg13 (117237589): autophagy-related protein 13 isoform X1 [K08331]
  Atg101 (117238224): autophagy-related protein 101 [K19730]
  Atg17 (117232951): RB1-inducible coiled-coil protein 1 isoform X1 [K17589]
  Atg2 (117232488): autophagy-related protein 2 homolog B [K17906]
  Atg18a (117239276): WD repeat domain phosphoinositide-interacting protein 2 isoform X1 [K17908]
  117231452: WD repeat domain phosphoinositide-interacting protein 3 isoform X1 [K22991]
  117232133: WD repeat domain phosphoinositide-interacting protein 4-like isoform X1 [K22991]
  Atg9 (117240652): autophagy-related protein 9A isoform X1 [K17907]
  117234398: transcription factor SPT20 homolog isoform X1 [K21245]
  Rab8 (117236433): ras-related protein Rab-8A-like isoform X1 [K07901]
  Rab39 (117235808): ras-related protein Rab-39B [K07925]
  ref(2)P (117236960): sequestosome-1-like [K14381]
  IKKepsilon (117235088): inhibitor of nuclear factor kappa-B kinase subunit epsilon [K05410; EC 2.7.11.10]
  Rab1 (117239216): ras-related protein Rab-1A [K07874]
  RagA-B (117234653): ras-related GTP-binding protein A [K16185]
  RagC-D (117233734): ras-related GTP-binding protein D isoform X1 [K16186]
  Lkb1 (117241894): serine/threonine-protein kinase STK11 isoform X1 [K07298; EC 2.7.11.1]
  AMPKalpha (117243016): 5'-AMP-activated protein kinase catalytic subunit alpha-2 [K07198; EC 2.7.11.31]
  Pka-C1 (117237748): cAMP-dependent protein kinase catalytic subunit 1 [K04345; EC 2.7.11.11]
  117240285: cAMP-dependent protein kinase catalytic subunit 1-like [K04345; EC 2.7.11.11]
  bsk (117237534): stress-activated protein kinase JNK isoform X1 [K04440; EC 2.7.11.24]
  117236333: uncharacterized protein LOC117236333 [K04570]
  Atg6 (117236656): beclin-1-like protein isoform X1 [K08334]
  117230632: nuclear receptor-binding factor 2-like isoform X1 [K21246]
  Vps15 (117240134): phosphoinositide 3-kinase regulatory subunit 4 [K08333; EC 2.7.11.1]
  Pi3K59F (117233233): phosphatidylinositol 3-kinase catalytic subunit type 3 isoform X1 [K00914; EC 2.7.1.137]
  Atg14 (117236626): beclin 1-associated autophagy-related key regulator isoform X1 [K17889]
  117236521: activating molecule in BECN1-regulated autophagy protein 1-like isoform X1 [K17985]
  117238330: TNF receptor-associated factor 6-like [K03175; EC 2.3.2.27]
  TP53INP (117242477): tumor protein p53-inducible nuclear protein 2 isoform X1 [K21247]
  117230395: vacuole membrane protein 1-like isoform X1 [K21248]
  Syx17 (117235115): syntaxin-17 [K08491]
  Uvrag (117237903): UV radiation resistance-associated protein isoform X1 [K21249]
  EndoB (117243031): endophilin-B1 isoform X1 [K11248]
  Rubicon (117233053): run domain Beclin-1-interacting and cysteine-rich domain-containing protein isoform X1 [K19330]
  117232734: uncharacterized protein LOC117232734 isoform X1 [K07359; EC 2.7.11.17]
  117232651: mitogen-activated protein kinase kinase kinase 7-like [K04427; EC 2.7.11.25]
  Ire1 (117243035): serine/threonine-protein kinase/endoribonuclease IRE1 isoform X1 [K08852; EC 2.7.11.1, 3.1.26.-]
  Itpr (117234765): inositol 1,4,5-trisphosphate receptor isoform X1 [K04958]
  117233125: death-associated protein kinase 1-like isoform X1 [K08803; EC 2.7.11.1]
  117231140: high mobility group protein DSP1-like [K10802]
  PEK (117233925): eukaryotic translation initiation factor 2-alpha kinase [K08860; EC 2.7.11.1]
  Gcn2 (117239300): eIF-2-alpha kinase GCN2 isoform X1 [K16196; EC 2.7.11.1]
  eIF2alpha (117239492): eukaryotic translation initiation factor 2 subunit 1 [K03237]
  117239407: myotubularin-related protein 3 [K18082; EC 3.1.3.48, 3.1.3.64, 3.1.3.95]
  EDTP (117232731): myotubularin-related protein 14 [K18086; EC 3.1.3.64, 3.1.3.95]
  117231282: zinc finger FYVE domain-containing protein 1-like [K17603]
  Atg12 (117243047): autophagy protein 12-like [K08336]
  Atg5 (117233746): autophagy protein 5 [K08339]
  Atg16 (117234844): autophagy-related protein 16-1 isoform X1 [K17890]
  Atg10 (117236300): ubiquitin-like-conjugating enzyme ATG10 [K17888]
  Atg3 (117239906): ubiquitin-like-conjugating enzyme ATG3 [K08343]
  Atg8a (117243193): gamma-aminobutyric acid receptor-associated protein [K08341]
  117234809: microtubule-associated proteins 1A/1B light chain 3A-like [K10435]
  Atg4a (117237145): cysteine protease ATG4B isoform X1 [K08342; EC 3.4.22.-]
  Atg4b (117242253): cysteine protease ATG4D isoform X1 [K08342; EC 3.4.22.-]
  bchs (117238588): WD repeat and FYVE domain-containing protein 3 isoform X1 [K22262]
  RpL40 (117238049): ubiquitin-60S ribosomal protein L40 [K02927]
  117241937: ubiquitin [K02927]
  RpS27A (117233173): ubiquitin-40S ribosomal protein S27a [K02977]
  Ubi-p63E (117241932): polyubiquitin-A [K08770]
  Snap29 (117239361): synaptosomal-associated protein 29 [K08509]
  Ykt6 (117242632): synaptobrevin homolog YKT6 [K08516]
  Syx7 (117235182): syntaxin-7 [K08488]
  Epg5 (117231860): ectopic P granules protein 5 homolog isoform X1 [K23883]
  Plekhm1 (117240020): pleckstrin homology domain-containing family M member 1 [K23282]
  Vps11 (117242278): vacuolar protein sorting-associated protein 11 homolog [K20179]
  Vps16A (117232045): vacuolar protein sorting-associated protein 16 homolog isoform X1 [K20180]
  dor (117242803): vacuolar protein sorting-associated protein 18 homolog isoform X1 [K20181]
  car (117241947): vacuolar protein sorting-associated protein 33A [K20182]
  Vps39 (117234049): vam6/Vps39-like protein [K20183]
  lt (117243333): vacuolar protein sorting-associated protein 41 homolog isoform X1 [K20184]
  Bruce (117238799): baculoviral IAP repeat-containing protein 6 isoform X1 [K10586; EC 2.3.2.23]
  Grasp65 (117233812): Golgi reassembly-stacking protein 2 [K26797]
  Rab7 (117230651): ras-related protein Rab-7a [K07897; EC 3.6.5.2]
  Lamp1 (117239378): lysosome-associated membrane glycoprotein 1 [K06528]
  cathD (117242419): lysosomal aspartic protease [K01379; EC 3.4.23.5]

The pathway described above: Autophagy - animal - Bombus vosnesenskii (yellow-faced bumblebee)
KEGG pathway bvk04140
Class: Cellular Processes > Transport and catabolism
